AGORA2 Brachyspira aalborgi PC5587 p: Peptide metabolism
Organism: Brachyspira aalborgi PC5587 p
18 reactions and 4 genes.

1. Hydrolysis of L-alanyl-L-aspartate, EC 3.4.11.23
   L-alanyl-L-aspartate + H2O <-> L-alanine + L-aspartate  (cytosol)
   Genes: Brachyspira_aalborgi_PC5587_p__.RAST.CDS.891 or Brachyspira_aalborgi_PC5587_p__.RAST.CDS.733 or Brachyspira_aalborgi_PC5587_p__.RAST.CDS.2205 or Brachyspira_aalborgi_PC5587_p__.RAST.CDS.1648
   MetaNetX MNXR63966

2. Hydrolysis of L-alanyl-L-glutamine, EC 3.4.11.23
   L-alanyl-L-glutamine + H2O <-> L-alanine + L-glutamine  (cytosol)
   Genes: Brachyspira_aalborgi_PC5587_p__.RAST.CDS.891 or Brachyspira_aalborgi_PC5587_p__.RAST.CDS.733 or Brachyspira_aalborgi_PC5587_p__.RAST.CDS.2205 or Brachyspira_aalborgi_PC5587_p__.RAST.CDS.1648
   MetaNetX MNXR63967

3. Hydrolysis of L-alanyl-L-glutamate, EC 3.4.11.23
   L-alanyl-L-glutamate + H2O <-> L-alanine + L-glutamate  (cytosol)
   Genes: Brachyspira_aalborgi_PC5587_p__.RAST.CDS.891 or Brachyspira_aalborgi_PC5587_p__.RAST.CDS.733 or Brachyspira_aalborgi_PC5587_p__.RAST.CDS.2205 or Brachyspira_aalborgi_PC5587_p__.RAST.CDS.1648
   MetaNetX MNXR46338

4. Hydrolysis of L-alanylglycine, EC 3.4.11.23
   L-alanylglycine + H2O <-> L-alanine + Glycine  (cytosol)
   Genes: Brachyspira_aalborgi_PC5587_p__.RAST.CDS.891 or Brachyspira_aalborgi_PC5587_p__.RAST.CDS.733 or Brachyspira_aalborgi_PC5587_p__.RAST.CDS.2205 or Brachyspira_aalborgi_PC5587_p__.RAST.CDS.1648
   MetaNetX MNXR63968

5. Hydrolysis of L-alanyl-L-histidine, EC 3.4.11.23
   L-alanyl-L-histidine + H2O <-> L-alanine + L-histidine  (cytosol)
   Genes: Brachyspira_aalborgi_PC5587_p__.RAST.CDS.891 or Brachyspira_aalborgi_PC5587_p__.RAST.CDS.733 or Brachyspira_aalborgi_PC5587_p__.RAST.CDS.2205 or Brachyspira_aalborgi_PC5587_p__.RAST.CDS.1648
   MetaNetX MNXR63969

6. Hydrolysis of L-alanyl-L-leucine, EC 3.4.11.23
   L-alanyl-L-leucine + H2O <-> L-alanine + L-leucine  (cytosol)
   Genes: Brachyspira_aalborgi_PC5587_p__.RAST.CDS.891 or Brachyspira_aalborgi_PC5587_p__.RAST.CDS.733 or Brachyspira_aalborgi_PC5587_p__.RAST.CDS.2205 or Brachyspira_aalborgi_PC5587_p__.RAST.CDS.1648
   MetaNetX MNXR14387

7. Hydrolysis of L-alanyl-L-threonine, EC 3.4.11.23
   L-alanyl-L-threonine + H2O <-> L-alanine + L-threonine  (cytosol)
   Genes: Brachyspira_aalborgi_PC5587_p__.RAST.CDS.891 or Brachyspira_aalborgi_PC5587_p__.RAST.CDS.733 or Brachyspira_aalborgi_PC5587_p__.RAST.CDS.2205 or Brachyspira_aalborgi_PC5587_p__.RAST.CDS.1648
   MetaNetX MNXR80879

8. Hydrolysis of L-methionyl-L-alanine, EC 3.4.11.23
   H2O + L-methionyl-L-alanine <-> L-alanine + L-methionine  (cytosol)
   Genes: Brachyspira_aalborgi_PC5587_p__.RAST.CDS.891 or Brachyspira_aalborgi_PC5587_p__.RAST.CDS.733 or Brachyspira_aalborgi_PC5587_p__.RAST.CDS.2205 or Brachyspira_aalborgi_PC5587_p__.RAST.CDS.1648
   MetaNetX MNXR80876

9. Hydrolysis of Glycyl-L-methionine, EC 3.4.11.23
   Glycyl-L-methionine + H2O <-> Glycine + L-methionine  (cytosol)
   Genes: Brachyspira_aalborgi_PC5587_p__.RAST.CDS.891 or Brachyspira_aalborgi_PC5587_p__.RAST.CDS.733 or Brachyspira_aalborgi_PC5587_p__.RAST.CDS.2205 or Brachyspira_aalborgi_PC5587_p__.RAST.CDS.1648
   MetaNetX MNXR63965

10. Hydrolysis of Glycyl-L-asparagine, EC 3.4.11.23
   Glycyl-L-asparagine + H2O <-> L-asparagine + Glycine  (cytosol)
   Genes: Brachyspira_aalborgi_PC5587_p__.RAST.CDS.891 or Brachyspira_aalborgi_PC5587_p__.RAST.CDS.733 or Brachyspira_aalborgi_PC5587_p__.RAST.CDS.2205 or Brachyspira_aalborgi_PC5587_p__.RAST.CDS.1648
   MetaNetX MNXR63971

11. Hydrolysis of Glycyl-L-aspartate, EC 3.4.11.23
   Glycyl-L-aspartate + H2O <-> L-aspartate + Glycine  (cytosol)
   Genes: Brachyspira_aalborgi_PC5587_p__.RAST.CDS.891 or Brachyspira_aalborgi_PC5587_p__.RAST.CDS.733 or Brachyspira_aalborgi_PC5587_p__.RAST.CDS.2205 or Brachyspira_aalborgi_PC5587_p__.RAST.CDS.1648
   MetaNetX MNXR63975

12. Hydrolysis of Glycyl-L-glutamine, EC 3.4.11.23
   Glycyl-L-glutamine + H2O <-> L-glutamine + Glycine  (cytosol)
   Genes: Brachyspira_aalborgi_PC5587_p__.RAST.CDS.891 or Brachyspira_aalborgi_PC5587_p__.RAST.CDS.733 or Brachyspira_aalborgi_PC5587_p__.RAST.CDS.2205 or Brachyspira_aalborgi_PC5587_p__.RAST.CDS.1648
   MetaNetX MNXR63972

13. Hydrolysis of Glycyl-L-glutamate, EC 3.4.11.23
   Glycyl-L-glutamate + H2O <-> L-glutamate + Glycine  (cytosol)
   Genes: Brachyspira_aalborgi_PC5587_p__.RAST.CDS.891 or Brachyspira_aalborgi_PC5587_p__.RAST.CDS.733 or Brachyspira_aalborgi_PC5587_p__.RAST.CDS.2205 or Brachyspira_aalborgi_PC5587_p__.RAST.CDS.1648
   MetaNetX MNXR63973

14. Hydrolysis of Glycylleucine, EC 3.4.11.2
   Glycylleucine + H2O <-> Glycine + L-leucine  (cytosol)
   Genes: Brachyspira_aalborgi_PC5587_p__.RAST.CDS.891 or Brachyspira_aalborgi_PC5587_p__.RAST.CDS.733 or Brachyspira_aalborgi_PC5587_p__.RAST.CDS.2205 or Brachyspira_aalborgi_PC5587_p__.RAST.CDS.1648
   MetaNetX MNXR100349

15. Hydrolysis of Glycylphenylalanine, EC 3.4.11.2
   Glycylphenylalanine + H2O <-> Glycine + L-phenylalanine  (cytosol)
   Genes: Brachyspira_aalborgi_PC5587_p__.RAST.CDS.891 or Brachyspira_aalborgi_PC5587_p__.RAST.CDS.733 or Brachyspira_aalborgi_PC5587_p__.RAST.CDS.2205 or Brachyspira_aalborgi_PC5587_p__.RAST.CDS.1648
   MetaNetX MNXR100357

16. Hydrolysis of Prolylglycine, EC 3.4.13.18
   Glycylproline + H2O <-> Glycine + L-proline  (cytosol)
   Genes: Brachyspira_aalborgi_PC5587_p__.RAST.CDS.891 or Brachyspira_aalborgi_PC5587_p__.RAST.CDS.733 or Brachyspira_aalborgi_PC5587_p__.RAST.CDS.2205 or Brachyspira_aalborgi_PC5587_p__.RAST.CDS.1648
   MetaNetX MNXR100360

17. Hydrolysis of Glycyl-L-tyrosine, EC 3.4.11.23
   Glycyl-L-tyrosine + H2O <-> Glycine + L-tyrosine  (cytosol)
   Genes: Brachyspira_aalborgi_PC5587_p__.RAST.CDS.891 or Brachyspira_aalborgi_PC5587_p__.RAST.CDS.733 or Brachyspira_aalborgi_PC5587_p__.RAST.CDS.2205 or Brachyspira_aalborgi_PC5587_p__.RAST.CDS.1648
   MetaNetX MNXR29607

18. Gly-Cys aminopeptidase
   Gly-Cys + H2O -> L-cysteine + Glycine  (cytosol)
   Genes: Brachyspira_aalborgi_PC5587_p__.RAST.CDS.891 or Brachyspira_aalborgi_PC5587_p__.RAST.CDS.733 or Brachyspira_aalborgi_PC5587_p__.RAST.CDS.2205 or Brachyspira_aalborgi_PC5587_p__.RAST.CDS.1648
   MetaNetX MNXR29604

Genes: Brachyspira_aalborgi_PC5587_p__.RAST.CDS.891, Brachyspira_aalborgi_PC5587_p__.RAST.CDS.733, Brachyspira_aalborgi_PC5587_p__.RAST.CDS.2205, Brachyspira_aalborgi_PC5587_p__.RAST.CDS.1648